# Oxidative phosphorylation - Haloarcula hispanica N601
KEGG pathway hhn00190
Organism: Haloarcula hispanica N601 (Prokaryotes > Archaea > Methanobacteriota > Haloarcula)
Derived from the reference map by orthology, which does not show that the pathway is active here.
Class: Metabolism > Energy metabolism

## Reactions
- Succinate + Quinone => Fumarate + Hydroquinone. Quinone + Succinate <=> Hydroquinone + Fumarate (R02164, EC 1.3.5.1). Catalysed by succinate dehydrogenase flavoprotein subunit: HISP_04610, HISP_08715; succinate dehydrogenase iron-sulfur subunit: HISP_08705; succinate dehydrogenase cytochrome b subunit: HISP_08695; succinate dehydrogenase membrane anchor subunit: HISP_08700.
- Ubiquinone + NADH + H+ => Ubiquinol + NAD+. Ubiquinone + NADH + H+ + 4 H+ <=> Ubiquinol + NAD+ + 4 H+ (R11945, EC 7.1.1.2). Catalysed by NADH-quinone oxidoreductase subunit A: HISP_10330; NADH-quinone oxidoreductase subunit B: HISP_10335, HISP_19990; NADH-quinone oxidoreductase subunit F: HISP_19335; NADH-quinone oxidoreductase subunit H: HISP_10345; NADH-quinone oxidoreductase subunit I: HISP_10350; NADH-quinone oxidoreductase subunit J: HISP_10355, HISP_10360; NADH-quinone oxidoreductase subunit K: HISP_10365; NADH-quinone oxidoreductase subunit L: HISP_10370; NADH-quinone oxidoreductase subunit M: HISP_10375; NADH-quinone oxidoreductase subunit N: HISP_10380; NADH-quinone oxidoreductase subunit C/D: HISP_12855, HISP_10340.

## Other genes on the map
- HISP_06065: NADH dehydrogenase [K03885; EC 1.6.5.9]
- HISP_09655: NADH dehydrogenase [K03885; EC 1.6.5.9]
- HISP_10495: NADH dehydrogenase [K03885; EC 1.6.5.9]
- HISP_04160: protoheme IX farnesyltransferase [K02257; EC 2.5.1.141]
- HISP_14065: hypothetical protein [K02277; EC 7.1.1.9]
- HISP_10060: cox-type terminal oxidase subunit III [K02276; EC 7.1.1.9]
- HISP_07760: cox-type terminal oxidase subunit III [K02276; EC 7.1.1.9]
- HISP_09535: cytochrome C oxidase [K02274; EC 7.1.1.9]
- HISP_08960: cytochrome C oxidase subunit I [K02274; EC 7.1.1.9]
- HISP_07750: cytochrome C oxidase subunit I [K02274; EC 7.1.1.9]
- HISP_19470: cytochrome C oxidase [K02274; EC 7.1.1.9]
- HISP_14060: cytochrome C oxidase subunit I [K15408; EC 7.1.1.9]
- HISP_04155: cytochrome C oxidase subunit II [K02275; EC 7.1.1.9]
- HISP_14055: cytochrome C oxidase subunit II [K02275; EC 7.1.1.9]
- HISP_08955: cytochrome C oxidase subunit II [K02275; EC 7.1.1.9]
- HISP_07745: cytochrome C oxidase subunit II [K02275; EC 7.1.1.9]
- HISP_11625: cytochrome AA3 biosynthesis protein [K02259; EC 1.17.99.9]
- HISP_17405: cytochrome D oxidase subunit I [K00425; EC 7.1.1.7]
- HISP_17410: cytochrome D oxidase subunit II [K00426; EC 7.1.1.7]
- HISP_02205: V-type ATP synthase subunit A [K02117; EC 7.1.2.2, 7.2.2.1]
- HISP_02210: V-type ATP synthase subunit B [K02118]
- HISP_02195: ATP synthase subunit C [K02119]
- HISP_02220: ATP synthase subunit D [K02120]
- HISP_02190: ATP synthase subunit E [K02121]
- HISP_02200: ATP synthase subunit F [K02122]
- HISP_02175: ATP synthase subunit H [K02107]
- HISP_02180: ATP synthase subunit I [K02123]
- HISP_02185: ATP synthase subunit K [K02124]
- HISP_02910: inorganic pyrophosphatase [K01507; EC 3.6.1.1]
- HISP_19430: polyphosphate kinase [K00937; EC 2.7.4.1]

## Modules complete in this genome
- Succinate dehydrogenase, prokaryotes (M00149)
- Cytochrome c oxidase, prokaryotes (M00155)
- V/A-type ATPase, prokaryotes (M00159)
